Organism: Bifidobacterium cebidarum. Proteins placed by automatic annotation (unreviewed entries).

Other members. Genes: pafA (F7D08_0045, A0A6I1GBZ1), pup (F7D08_0046, A0A6I1GHD7)

Pathway: proteasomal Pup-dependent pathway (protein degradation) in Bifidobacterium cebidarum.
